EMBL GEMs Salinimicrobium terrae DSM 17865: Murein Recycling
Organism: Salinimicrobium terrae DSM 17865
26 reactions and 13 genes.
The model file names no subsystems; reactions are grouped by the subsystem or pathway that their identifiers have in BiGG, VMH, KEGG or MetaCyc, so a group may be only a fragment of its pathway.

1. L-alanyl-gamma-glutamate epimerase (ALAGLUE), EC 5.1.1.20
   L-alanine-D-glutamate <-> L-alanine-L-glutamate  (cytosol)
   Genes: WP_029034253.1

2. L-alanyl-gamma-L-glutamate peptidase (LALGP), EC 3.4.13.18
   L-alanine-L-glutamate + H2O -> L-Alanine + L-Glutamate  (cytosol)
   Genes: WP_029034792.1

3. Murein D,D-endopeptidase (murein4px4px4p) (periplasm) (MDDEP4pp)
   H2O + Three disacharide linked murein units (tetrapeptide crosslinked tetrapeptide (A2pm->D-ala) & tetrapeptide corsslinked tetrapeptide (A2pm->D-ala)) (middle of chain) -> Three disacharide linked murein units (tetrapeptide crosslinked tetrapeptide (A2pm->D-ala), one uncrosslinked tetrapaptide) (middle of chain)  (periplasm)

4. Murein lytic transglycosylase (murein4px4p4p) (periplasm) (MLTGY4pp)
   Three disacharide linked murein units (tetrapeptide crosslinked tetrapeptide (A2pm->D-ala), one uncrosslinked tetrapaptide) (middle of chain) -> N-Acetyl-D-glucosamine(anhydrous)N-Acetylmuramyl-tetrapeptide + Two disacharide linked murein units, tetrapeptide corsslinked tetrapeptide (A2pm->D-ala) (middle of chain)  (periplasm)
   Genes: WP_029034290.1

5. GlcNAc-anhMurNAc tetrapeptide transport in via proton symport (periplasm) (AGM4Pt2pp)
   N-Acetyl-D-glucosamine(anhydrous)N-Acetylmuramyl-tetrapeptide [periplasm] + H+ [periplasm] -> N-Acetyl-D-glucosamine(anhydrous)N-Acetylmuramyl-tetrapeptide [cytosol] + H+ [cytosol]

6. N-Acetyl-D-glucosamine(anhydrous)N-Acetylmuramyl-tetrapeptide amidase (AGM4PA)
   N-Acetyl-D-glucosamine(anhydrous)N-Acetylmuramyl-tetrapeptide + H2O -> L-alanine-D-glutamate-meso-2,6-diaminoheptanedioate-D-alanine + N-Acetyl-D-glucosamine(anhydrous)N-Acetylmuramic acid  (cytosol)
   Genes: WP_037324812.1

7. Tetrapeptide L,D-carboxypeptidase (4PCP)
   L-alanine-D-glutamate-meso-2,6-diaminoheptanedioate-D-alanine + H2O -> L-alanine-D-glutamate-meso-2,6-diaminoheptanedioate + D-Alanine  (cytosol)
   Genes: WP_029035508.1

8. UDP-N-acetylmuramate:L-alanyl-gamma-D-glutamyl-meso-diaminopimelate ligase (UM3PL)
   L-alanine-D-glutamate-meso-2,6-diaminoheptanedioate + ATP + UDP-N-acetylmuramate -> ADP + H+ + Phosphate + UDP-N-acetylmuramoyl-L-alanyl-D-gamma-glutamyl-meso-2,6-diaminopimelate  (cytosol)
   Genes: WP_029035452.1

9. UDP-N-acetylmuramate:L-alanyl-gamma-D-glutamyl-meso-diaminopimelate-D-alanine ligase (UM4PL)
   L-alanine-D-glutamate-meso-2,6-diaminoheptanedioate-D-alanine + ATP + UDP-N-acetylmuramate -> ADP + H+ + Phosphate + UDP-N-acetylmuramoyl-L-alanyl-D-gamma-glutamyl-meso-2,6-diaminopimelate-D-alanine  (cytosol)
   Genes: WP_029035452.1

10. UDP-N-acetylmuramoyl-L-alanyl-D-gamma-glutamyl-meso-2,6-diaminopimelate-D-alanine L,D-carboxypeptidase (UM4PCP)
   H2O + UDP-N-acetylmuramoyl-L-alanyl-D-gamma-glutamyl-meso-2,6-diaminopimelate-D-alanine -> D-Alanine + UDP-N-acetylmuramoyl-L-alanyl-D-gamma-glutamyl-meso-2,6-diaminopimelate  (cytosol)
   Genes: WP_029035508.1

11. N-Acetyl-D-glucosamine(anhydrous)N-Acetylmuramyl beta -1,4-N-acetylglucosaminidase (AGMH)
   N-Acetyl-D-glucosamine(anhydrous)N-Acetylmuramic acid + H2O -> N-Acetyl-D-glucosamine + 1,6-anhydrous-N-Acetylmuramate  (cytosol)

12. N-acetylglucosamine kinase (ACGAMK), EC 2.7.1.59
   N-Acetyl-D-glucosamine + ATP -> N-Acetyl-D-glucosamine 6-phosphate + ADP + H+  (cytosol)

13. 1,6-anhydrous-N-Acetylmuramate kinase (ANHMK)
   1,6-anhydrous-N-Acetylmuramate + ATP + H2O -> N-acetylmuramate 6-phosphate + ADP + H+  (cytosol)
   Genes: WP_029035415.1

14. N-Acetyl-D-glucosamine(anhydrous)N-Acetylmuramyl-tetrapeptide L,D-carboxypeptidase (AGM4PCP)
   N-Acetyl-D-glucosamine(anhydrous)N-Acetylmuramyl-tetrapeptide + H2O -> D-Alanine + N-Acetyl-D-glucosamine(anhydrous)N-Acetylmuramyl-tripeptide  (cytosol)
   Genes: WP_029035508.1

15. N-Acetyl-D-glucosamine(anhydrous)N-Acetylmuramyl-tripeptide amidase (AGM3PA)
   N-Acetyl-D-glucosamine(anhydrous)N-Acetylmuramyl-tripeptide + H2O -> L-alanine-D-glutamate-meso-2,6-diaminoheptanedioate + N-Acetyl-D-glucosamine(anhydrous)N-Acetylmuramic acid  (cytosol)
   Genes: WP_037324812.1

16. N-Acetyl-D-glucosamine(anhydrous)N-Acetylmuramyl-tetrapeptide beta -1,4-N-acetylglucosaminidase (AGM4PH)
   N-Acetyl-D-glucosamine(anhydrous)N-Acetylmuramyl-tetrapeptide + H2O -> N-Acetyl-D-glucosamine + 1,6-anhydrous-N-Acetylmuramyl-tetrapeptide  (cytosol)

17. Anhydrous-N-Acetylmuramyl-tetrapeptide amidase (AM4PA)
   1,6-anhydrous-N-Acetylmuramyl-tetrapeptide + H2O -> L-alanine-D-glutamate-meso-2,6-diaminoheptanedioate-D-alanine + 1,6-anhydrous-N-Acetylmuramate  (cytosol)
   Genes: WP_037324812.1

18. Anhydrous-N-Acetylmuramyl-tetrapeptide L,D-carboxypeptidase (AM4PCP)
   1,6-anhydrous-N-Acetylmuramyl-tetrapeptide + H2O -> D-Alanine + 1,6-anhydrous-N-Acetylmuramyl-tripeptide  (cytosol)
   Genes: WP_029035508.1

19. Anhydrous-N-Acetylmuramyl-tripeptide amidase (AM3PA)
   1,6-anhydrous-N-Acetylmuramyl-tripeptide + H2O -> L-alanine-D-glutamate-meso-2,6-diaminoheptanedioate + 1,6-anhydrous-N-Acetylmuramate  (cytosol)
   Genes: WP_037324812.1

20. Murein D,D-endopeptidase (murein4px4p) (periplasm) (MDDEP1pp)
   H2O + Two disacharide linked murein units, tetrapeptide corsslinked tetrapeptide (A2pm->D-ala) (middle of chain) -> Two linked disacharide tetrapeptide murein units (uncrosslinked, middle of chain)  (periplasm)

21. Murein lytic transglycosylase (murein4p4p) (periplasm) (MLTGY1pp)
   Two linked disacharide tetrapeptide murein units (uncrosslinked, middle of chain) -> 2 N-Acetyl-D-glucosamine(anhydrous)N-Acetylmuramyl-tetrapeptide  (periplasm)
   Genes: WP_029034290.1

22. Murein L,D-endopeptidase (murein3px3p) (periplasm) (MLDEP1pp)
   H2O + Two disacharide linked murein units, tripeptide crosslinked tripeptide (A2pm->A2pm) (middle of chain) -> Two linked disacharide tripeptide murein units (uncrosslinked, middle of chain)  (periplasm)
   Genes: WP_029033155.1 or WP_029033385.1 or WP_029033694.1 or WP_029033993.1 or WP_029034293.1 or WP_037324693.1

23. Murein lytic transglycosylase (murein3p3p) (periplasm) (MLTGY3pp)
   Two linked disacharide tripeptide murein units (uncrosslinked, middle of chain) -> 2 N-Acetyl-D-glucosamine(anhydrous)N-Acetylmuramyl-tripeptide  (periplasm)
   Genes: WP_029034290.1

24. GlcNAc-anhMurNAc tripeptide transport in via proton symport (periplasm) (AGM3Pt2pp)
   N-Acetyl-D-glucosamine(anhydrous)N-Acetylmuramyl-tripeptide [periplasm] + H+ [periplasm] -> N-Acetyl-D-glucosamine(anhydrous)N-Acetylmuramyl-tripeptide [cytosol] + H+ [cytosol]

25. Murein L,D-endopeptidase (murein5px3p) (periplasm) (MLDEP2pp)
   H2O + Two disacharide linked murein units, pentapeptide corsslinked tripeptide (A2pm->A2pm) (middle of chain) -> Two linked disacharide pentapeptide and tripeptide murein units (uncrosslinked, middle of chain)  (periplasm)
   Genes: WP_029033155.1 or WP_029033385.1 or WP_029033694.1 or WP_029033993.1 or WP_029034293.1 or WP_037324693.1

26. Murein lytic transglycosylase (murein4p3p) (periplasm) (MLTGY2pp)
   Two linked disacharide tetrapeptide and tripeptide murein units (uncrosslinked, middle of chain) -> N-Acetyl-D-glucosamine(anhydrous)N-Acetylmuramyl-tripeptide + N-Acetyl-D-glucosamine(anhydrous)N-Acetylmuramyl-tetrapeptide  (periplasm)
   Genes: WP_029034290.1